Organism: Chryseobacterium lacus. Proteins placed by automatic annotation (unreviewed entries).

Sub-pathway: D-glyceraldehyde 3-phosphate and glycerone phosphate from D-glucose
Step 2 of 4: glucose-6-phosphate isomerase (EC 5.3.1.9). Genes: pgi (DQ356_04155, A0A368MYT4)
  alpha-D-glucose 6-phosphate = beta-D-fructose 6-phosphate [RHEA:11816]
Step 3 of 4: 6-phosphofructokinase (EC 2.7.1.11). Genes: pfkA (DQ356_10635, A0A368MV78)
  beta-D-fructose 6-phosphate + ATP = beta-D-fructose 1,6-bisphosphate + ADP + H(+) [RHEA:16109]
Step 4 of 4: fructose-bisphosphate aldolase (EC 4.1.2.13). Genes: DQ356_05035 (A0A368N2P7)
  beta-D-fructose 1,6-bisphosphate = D-glyceraldehyde 3-phosphate + dihydroxyacetone phosphate [RHEA:14729]

Sub-pathway: D-glyceraldehyde 3-phosphate from glycerone phosphate
Step 1 of 1: triose-phosphate isomerase (EC 5.3.1.1). Genes: tpiA (DQ356_02595, A0A368N2T5)
  D-glyceraldehyde 3-phosphate = dihydroxyacetone phosphate [RHEA:18585]

Sub-pathway: pyruvate from D-glyceraldehyde 3-phosphate
Step 2 of 5: phosphoglycerate kinase (EC 2.7.2.3). Genes: pgk (DQ356_04515, A0A368N027)
  (2R)-3-phosphoglycerate + ATP = (2R)-3-phospho-glyceroyl phosphate + ADP [RHEA:14801]
Step 3 of 5: phosphoglycerate mutase (2,3-diphosphoglycerate-dependent) (EC 5.4.2.11); phosphoglycerate mutase (2,3-diphosphoglycerate-independent) (EC 5.4.2.12). Genes: gpmI (DQ356_07860, A0A368MWX5)
  (2R)-2-phosphoglycerate = (2R)-3-phosphoglycerate [RHEA:15901]
Step 4 of 5: phosphopyruvate hydratase (EC 4.2.1.11). Genes: eno (DQ356_01105, A0A368N5K4)
  (2R)-2-phosphoglycerate = phosphoenolpyruvate + H2O [RHEA:10164]
Step 5 of 5: pyruvate kinase (EC 2.7.1.40). Genes: pyk (DQ356_01430, A0A368N3Z9)
  pyruvate + ATP = phosphoenolpyruvate + ADP + H(+) [RHEA:18157]

Pathway: glycolysis (carbohydrate degradation) in Chryseobacterium lacus.
